# DNA damage response > homologous recombination repair (HR) > Smc5-Smc6 complex > NSE2-SMC5-SMC6 subcomplex > component SMC5

Organism: Brachypodium distachyon
Source: MapMan bin assignment (PLAZA 5.0)

Genes assigned to this bin (1):
- LOC100836248 (structural maintenance of chromosomes protein 5)

Identifier: 14.3.6.1.1
Parent bin: DNA damage response > homologous recombination repair (HR) > Smc5-Smc6 complex > NSE2-SMC5-SMC6 subcomplex
